Arginine biosynthesis in Cohnella candidum 18JY8-7

Genome GCF_003713065.1 (Bacilli); 12 of 12 orthologous groups present.

- ArgA, N-acetylglutamate synthase (COG1246; EC 2.3.1.1): EAV92_RS02230 (WP_241158518.1, 152 aa), EAV92_RS03520 (WP_123039786.1, 155 aa), EAV92_RS07760 (WP_123040530.1, 149 aa), EAV92_RS07830 (WP_123040542.1, 163 aa), EAV92_RS13085 (WP_123041506.1, 287 aa), EAV92_RS18875 (WP_123042534.1, 145 aa)
  L-glutamate + acetyl-CoA = N-acetyl-L-glutamate + CoA + H(+)
- ArgJ, Glutamate N-acetyltransferase (ornithine transacetylase) (COG1364; EC 2.3.1.1;EC 2.3.1.35): EAV92_RS17070 (WP_123042205.1, 411 aa)
  L-glutamate + acetyl-CoA = N-acetyl-L-glutamate + CoA + H(+); N(2)-acetyl-L-ornithine + L-glutamate = N-acetyl-L-glutamate + L-ornithine
- ArgB, N-acetylglutamate kinase (COG0548; EC 2.7.2.8): EAV92_RS17065 (WP_123042204.1, 262 aa)
  N-acetyl-L-glutamate + ATP = N-acetyl-L-glutamyl 5-phosphate + ADP
- ArgC, N-acetyl-gamma-glutamylphosphate reductase (COG0002; EC 1.2.1.38): EAV92_RS17075 (WP_241158301.1, 350 aa)
  N-acetyl-L-glutamate 5-semialdehyde + phosphate + NADP(+) = N-acetyl-L-glutamyl 5-phosphate + NADPH + H(+)
- ArgD, Acetylornithine aminotransferase (COG0160; EC 2.6.1.11): EAV92_RS07135 (WP_123040425.1, 455 aa)
  N(2)-acetyl-L-ornithine + 2-oxoglutarate = N-acetyl-L-glutamate 5-semialdehyde + L-glutamate
- ArgD, Acetylornithine aminotransferase (COG4992; EC 2.6.1.11;EC 2.6.1.17): EAV92_RS15860 (WP_123042006.1, 400 aa), EAV92_RS17060 (WP_123042203.1, 394 aa)
  N(2)-acetyl-L-ornithine + 2-oxoglutarate = N-acetyl-L-glutamate 5-semialdehyde + L-glutamate; N-succinyl-(2S,6S)-2,6-diaminopimelate + 2-oxoglutarate = (S)-2-succinylamino-6-oxoheptanedioate + L-glutamate
- ArgE, Acetylornithine deacetylase (COG0624; EC 3.5.1.16): EAV92_RS12765 (WP_123041448.1, 415 aa), EAV92_RS13065 (WP_123043715.1, 427 aa)
  N(2)-acetyl-L-ornithine + H2O = L-ornithine + acetate
- CarA, Carbamoylphosphate synthase small subunit (COG0505; EC 6.3.5.5): EAV92_RS04105 (WP_123039886.1, 383 aa)
  hydrogencarbonate + L-glutamine + 2 ATP + H2O = carbamoyl phosphate + L-glutamate + 2 ADP + phosphate + 2 H(+)
- CarB, Carbamoylphosphate synthase large subunit (COG0458; EC 6.3.5.5): EAV92_RS04110 (WP_123039887.1, 1074 aa)
  hydrogencarbonate + L-glutamine + 2 ATP + H2O = carbamoyl phosphate + L-glutamate + 2 ADP + phosphate + 2 H(+)
- ArgF, Ornithine carbamoyltransferase (COG0078; EC 2.1.3.3): EAV92_RS17055 (WP_123043783.1, 310 aa)
  carbamoyl phosphate + L-ornithine = L-citrulline + phosphate + H(+)
- ArgG, Argininosuccinate synthase (COG0137; EC 6.3.4.5): EAV92_RS17050 (WP_123042202.1, 412 aa)
  L-citrulline + L-aspartate + ATP = 2-(N(omega)-L-arginino)succinate + AMP + diphosphate + H(+)
- ArgH, Argininosuccinate lyase (COG0165; EC 4.3.2.1): EAV92_RS17045 (WP_123042201.1, 471 aa)
  2-(N(omega)-L-arginino)succinate = fumarate + L-arginine
